L-cysteine biosynthesis in Sphingobium fontiphilum

Class: Amino-acid biosynthesis. Proteins placed by automatic annotation (unreviewed entries).

Sub-pathway: L-cysteine from L-serine
Step 2 of 2: cysteine synthase (EC 2.5.1.47). Genes: GGR44_001495 (A0A7W6DIA3)
  O-acetyl-L-serine + hydrogen sulfide = L-cysteine + acetate [RHEA:14829]
